Tetrahydrofolate biosynthesis in Candidatus Pantoea varia

Class: Cofactor biosynthesis. Proteins placed by automatic annotation (unreviewed entries).

Sub-pathway: 2-amino-4-hydroxy-6-hydroxymethyl-7,8-dihydropteridine diphosphate from 7,8-dihydroneopterin triphosphate
Step 3 of 4: dihydroneopterin aldolase (EC 4.1.2.25); 7,8-dihydroneopterin epimerase (EC 5.1.99.8). Genes: SAMN05428971_3602 (A0A1I5G7B8)
  7,8-dihydroneopterin = 6-hydroxymethyl-7,8-dihydropterin + glycolaldehyde [RHEA:10540]
  7,8-dihydroneopterin = 7,8-dihydromonapterin [RHEA:45328]

Sub-pathway: 7,8-dihydrofolate from 2-amino-4-hydroxy-6-hydroxymethyl-7,8-dihydropteridine diphosphate and 4-aminobenzoate
Step 1 of 2: dihydropteroate synthase (EC 2.5.1.15). Genes: SAMN05428971_2380 (A0A1I5CLU1)
  (7,8-dihydropterin-6-yl)methyl diphosphate + 4-aminobenzoate = 7,8-dihydropteroate + diphosphate [RHEA:19949]
Step 2 of 2: tetrahydrofolate synthase (EC 6.3.2.17); dihydrofolate synthase (EC 6.3.2.12). Genes: SAMN05428971_0304 (A0A1I4WQL5)
  (6S)-5,6,7,8-tetrahydrofolyl-(gamma-L-Glu)(n) + L-glutamate + ATP = (6S)-5,6,7,8-tetrahydrofolyl-(gamma-L-Glu)(n+1) + ADP + phosphate + H(+) [RHEA:10580]
  7,8-dihydropteroate + L-glutamate + ATP = 7,8-dihydrofolate + ADP + phosphate + H(+) [RHEA:23584]
  10-formyltetrahydrofolyl-(gamma-L-Glu)(n) + L-glutamate + ATP = 10-formyltetrahydrofolyl-(gamma-L-Glu)(n+1) + ADP + phosphate + H(+) [RHEA:51904]
  (6R)-5,10-methylenetetrahydrofolyl-(gamma-L-Glu)(n) + L-glutamate + ATP = (6R)-5,10-methylenetetrahydrofolyl-(gamma-L-Glu)(n+1) + ADP + phosphate + H(+) [RHEA:51912]

Sub-pathway: 5,6,7,8-tetrahydrofolate from 7,8-dihydrofolate
Step 1 of 1: dihydrofolate reductase (EC 1.5.1.3). Genes: SAMN05428971_2564 (A0A1I5D2A4)
  (6S)-5,6,7,8-tetrahydrofolate + NADP(+) = 7,8-dihydrofolate + NADPH + H(+) [RHEA:15009]

Not placed at a step:
Other members. Genes: SAMN05428971_2656 (A0A1I5DBD6)
